Organism: Mus musculus (translated from human by orthology)
Evidence: text mining, prediction, high-throughput screens or automatic expansion of pathway diagrams; not curated as such by hand

Text-mined or predicted regulation:
1. Transcription factors without a cited paper, each regulates transcription of [this gene product]: Bhlhe22, Zfp273, Zfp457, Zfp58, Zfp595, Zfp708, Zfp738, Zfp85, Znf207, Znf728 [ReMap, DoRothEA confidence D]; Ctcf, E2f1, Egr1, Esr1, Ets1, Fos, Gata2, Prdm14, Sox2, Stat1, Tfap2c [PAZAR, DoRothEA confidence D]; Myc [RegNetwork, TRED, DoRothEA confidence D]; Spi1 [ARACNe-GTEx, PAZAR, DoRothEA confidence D]

Target: Mfng
Identifier: O09008
Protein name: Beta-1,3-N-acetylglucosaminyltransferase manic fringe